Protoheme biosynthesis in Ostreococcus tauri

Class: Porphyrin-containing compound metabolism. Proteins placed by automatic annotation (unreviewed entries).

Sub-pathway: protoheme from protoporphyrin-IX
Step 1 of 1: protoporphyrin ferrochelatase (EC 4.98.1.1). Genes: OT_ostta11g02670 (A0A090M691)
  heme b + 2 H(+) = protoporphyrin IX + Fe(2+) [RHEA:22584]
